Organism: Candidatus Xiphinematobacter Idaho Grape, genome GCF_001318295.1 (Verrucomicrobiota); 17 of 23 orthologous groups of one pathway present.

- AroG1, 3-deoxy-D-arabino-heptulosonate 7-phosphate (DAHP) synthase (COG0722; EC 2.5.1.54): AMD24_RS02145 (WP_269464967.1, 358 aa)
- AroB, 3-dehydroquinate synthetase (COG0337; EC 4.2.3.4): AMD24_RS03480 (WP_062100898.1, 360 aa)
- AroD, 3-dehydroquinate dehydratase (COG0710; EC 4.2.1.10): AMD24_RS00630 (WP_082382983.1, 223 aa)
- AroE, Shikimate 5-dehydrogenase (COG0169; EC 1.1.1.25): AMD24_RS03330 (WP_062100652.1, 317 aa)
- AroK, Shikimate kinase (COG0703; EC 2.7.1.71): AMD24_RS03750 (WP_158404390.1, 221 aa)
- AroA, 5-enolpyruvylshikimate-3-phosphate synthase (COG0128; EC 2.5.1.19): AMD24_RS02000 (WP_062100444.1, 432 aa)
- AroC, Chorismate synthase (COG0082; EC 4.2.3.5): AMD24_RS00840 (WP_062100253.1, 366 aa)
- PheA, Chorismate mutase (COG1605; EC 5.4.99.5): AMD24_RS00545 (WP_082382979.1, 295 aa)
- PheA2, Prephenate dehydratase (COG0077; EC 4.2.1.51): AMD24_RS00175 (WP_062100138.1, 298 aa), AMD24_RS00545 (WP_082382979.1, 295 aa)
- TyrA, Prephenate dehydrogenase (COG0287; EC 1.3.1.12): AMD24_RS02005 (WP_082383008.1, 293 aa)
- TrpE, Anthranilate/para-aminobenzoate synthases component I (COG0147): AMD24_RS02705 (WP_235503173.1, 489 aa)
- PabA, Anthranilate/para-aminobenzoate synthase component II (glutamine amidotransferase) (COG0512): AMD24_RS02710 (WP_062100552.1, 187 aa)
- TrpD, Anthranilate phosphoribosyltransferase glycosyltransferase domain (COG0547; EC 2.4.2.18): AMD24_RS00470 (WP_158404296.1, 349 aa)
- TrpF, Phosphoribosylanthranilate isomerase (COG0135; EC 5.3.1.24): AMD24_RS03205 (WP_062100633.1, 223 aa)
- TrpC, Indole-3-glycerol phosphate synthase (COG0134; EC 4.1.1.48): AMD24_RS00520 (WP_062100198.1, 274 aa)
- TrpA, Tryptophan synthase alpha chain (COG0159; EC 4.2.1.20): AMD24_RS03300 (WP_062100647.1, 270 aa)
- TrpB, Tryptophan synthase beta chain (COG0133; EC 4.2.1.20): AMD24_RS00255 (WP_062100152.1, 417 aa)
Not found in this genome: AroGA (COG2876), AroG2 (COG3200), AroQ (COG0757), AroK2 (COG1685), AroH (COG4401), TrpB2 (COG1350)

Pathway or system: Aromatic amino acid biosynthesis.
